Organism: Pisum sativum
Source: MapMan bin assignment (PLAZA 5.0)

Heavy chain (3):
Psat2g031400, Psat5g155320, Psat5g129720

Light chain (3):
Psat1g206000, Psat7g031840, Psat7g112920

MapMan bin: Vesicle trafficking > post-Golgi trafficking > clathrin coated vesicle (CCV) machinery > clathrin triskelion structure
Identifier: 22.3.1.1
Parent bin: Vesicle trafficking > post-Golgi trafficking > clathrin coated vesicle (CCV) machinery
Child terms with annotated genes: Vesicle trafficking > post-Golgi trafficking > clathrin coated vesicle (CCV) machinery > clathrin triskelion structure > heavy chain (3); Vesicle trafficking > post-Golgi trafficking > clathrin coated vesicle (CCV) machinery > clathrin triskelion structure > light chain (3)
